# Tyrosine metabolism - Metabacillus endolithicus
KEGG pathway menl00350
Organism: Metabacillus endolithicus (Prokaryotes > Bacteria > Bacilli > Metabacillus)
The steps and any description are KEGG's general ones. This genome's genes are matched to them by orthology.
Class: Metabolism > Amino acid metabolism

## Homoprotocatechuate degradation, homoprotocatechuate => 2-oxohept-3-enedioate (module M00533, partly present)
(1) 3,4-Dihydroxyphenylacetate <=> 2-Hydroxy-5-carboxymethylmuconate semialdehyde. Reaction R03303. No gene is listed for this step.
(2) 2-Hydroxy-5-carboxymethylmuconate semialdehyde <=> 5-Carboxymethyl-2-hydroxymuconate. 2-Hydroxy-5-carboxymethylmuconate semialdehyde + NAD+ + H2O <=> 5-Carboxymethyl-2-hydroxymuconate + NADH + H+ (R04418, EC 1.2.1.60). Catalysed by 5-carboxymethyl-2-hydroxymuconic-semialdehyde dehydrogenase: hpaE (MVE64_18470).
(3) 5-Carboxymethyl-2-hydroxymuconate <=> 5-Carboxy-2-oxohept-3-enedioate (R04379, EC 5.3.3.10). Catalysed by 5-carboxymethyl-2-hydroxymuconate isomerase: MVE64_18440.
(4) 5-Carboxy-2-oxohept-3-enedioate => 2-Hydroxyhepta-2,4-dienedioate. 5-Carboxy-2-oxohept-3-enedioate <=> 2-Hydroxyhepta-2,4-dienedioate + CO2 (R04380, EC 4.1.1.68). Catalysed by 5-oxopent-3-ene-1,2,5-tricarboxylate decarboxylase / 2-hydroxyhepta-2,4-diene-1,7-dioate isomerase: MVE64_18445, MVE64_18450.
(5) 2-Hydroxyhepta-2,4-dienedioate <=> 2-Oxohept-3-enedioate. 2-Oxohept-3-enedioate <=> 2-Hydroxyhepta-2,4-dienedioate (R04134, EC 5.3.3.-). Catalysed by 5-oxopent-3-ene-1,2,5-tricarboxylate decarboxylase / 2-hydroxyhepta-2,4-diene-1,7-dioate isomerase: MVE64_18445, MVE64_18450.

## Further reactions
* L-Tyrosine <=> 3-(4-Hydroxyphenyl)pyruvate. L-Tyrosine + 2-Oxoglutarate <=> 3-(4-Hydroxyphenyl)pyruvate + L-Glutamate (R00734, EC 2.6.1.9). Catalysed by histidinol-phosphate aminotransferase: hisC (MVE64_04110).
* 2,5-Dihydroxybenzoate => Maleylpyruvate. 2,5-Dihydroxybenzoate + Oxygen <=> Maleylpyruvate (R02656, EC 1.13.11.4). Catalysed by gentisate 1,2-dioxygenase: MVE64_19620, MVE64_19660.
* 4-Hydroxyphenylacetate => 3,4-Dihydroxyphenylacetate. 4-Hydroxyphenylacetate + Oxygen + NADH + H+ <=> 3,4-Dihydroxyphenylacetate + NAD+ + H2O (R02698, EC 1.14.14.9). Catalysed by 4-hydroxyphenylacetate 3-monooxygenase: hpaB (MVE64_08585), hpaB (MVE64_18475); FAD reductase [NAD(P)H]: MVE64_20290.
* 3-Hydroxyphenylacetate => 3,4-Dihydroxyphenylacetate. 3-Hydroxyphenylacetate + Oxygen + NADH + H+ <=> 3,4-Dihydroxyphenylacetate + NAD+ + H2O (R03299, EC 1.14.14.9). Catalysed by 4-hydroxyphenylacetate 3-monooxygenase: hpaB; FAD reductase [NAD(P)H]: MVE64_20290.
* 3,4-Dihydroxyphenylethyleneglycol <=> 3,4-Dihydroxymandelaldehyde. 3,4-Dihydroxyphenylethyleneglycol + NAD+ <=> 3,4-Dihydroxymandelaldehyde + NADH + H+ (R04880, EC 1.1.1.1). Catalysed by S-(hydroxymethyl)glutathione dehydrogenase / alcohol dehydrogenase: MVE64_18375; alcohol dehydrogenase, propanol-preferring: adhP (MVE64_02115).
